Gut microbiome atlas model msp_0185: genome-scale metabolic model of unclassified Lachnospiraceae (metagenomic species pangenome msp_0185)
An automatically built model of a metagenomic species pangenome from the Human Gut Microbiome Atlas. It has no gene rules.

The model has 1601 reactions, 1563 metabolites and 0 genes. Metabolites by compartment: cytosol 1410, boundary 152, extracellularC 1.
The model file names no subsystems; reactions are grouped by the subsystem or pathway that their identifiers have in BiGG, VMH, KEGG or MetaCyc, so a group may be only a fragment of its pathway.

Subsystems (reactions, genes):
- Reactions with no subsystem: 420, 0
- Transport: 163, 0
- Exchange and demand reactions: 142, 0
- Purine metabolism: 59, 0
- Pyrimidine metabolism: 38, 0
- Porphyrin and chlorophyll metabolism: 37, 0
- Fatty acid biosynthesis: 36, 0
- Cysteine and methionine metabolism: 31, 0
- Arginine and proline metabolism: 24, 0
- Glycolysis / Gluconeogenesis: 23, 0
- Galactose metabolism: 23, 0
- Amino sugar and nucleotide sugar metabolism: 22, 0
- Starch and sucrose metabolism: 22, 0
- Pentose and glucuronate interconversions: 22, 0
- Glycine, serine and threonine metabolism: 19, 0
- Alanine, aspartate and glutamate metabolism: 18, 0
- Aminoacyl-tRNA biosynthesis: 18, 0
- Nicotinate and nicotinamide metabolism: 17, 0
- Glycerolipid metabolism: 16, 0
- Terpenoid backbone biosynthesis: 16, 0
- Lysine biosynthesis: 15, 0
- Phenylalanine, tyrosine and tryptophan biosynthesis: 15, 0
- Pentose phosphate pathway: 15, 0
- Tryptophan metabolism: 14, 0
- Fructose and mannose metabolism: 14, 0
- Pyruvate metabolism: 12, 0
- Folate biosynthesis: 12, 0
- Glycerophospholipid metabolism: 12, 0
- One carbon pool by folate: 12, 0
- Valine, leucine and isoleucine biosynthesis: 12, 0
- Butanoate metabolism: 12, 0
- Pantothenate and CoA biosynthesis: 10, 0
- Glyoxylate and dicarboxylate metabolism: 10, 0
- Thiamine metabolism: 10, 0
- Benzoate degradation: 9, 0
- Histidine metabolism: 9, 0
- Drug metabolism - other enzymes: 9, 0
- Methane metabolism: 8, 0
- Vitamin B6 metabolism: 8, 0
- Citrate cycle (TCA cycle): 8, 0
- Ubiquinone and other terpenoid-quinone biosynthesis: 8, 0
- Steroid hormone biosynthesis: 8, 0
- Peptidoglycan biosynthesis: 8, 0
- Chloroalkane and chloroalkene degradation: 8, 0
- Streptomycin biosynthesis: 7, 0
- Phenylalanine metabolism: 7, 0
- Propanoate metabolism: 7, 0
- Riboflavin metabolism: 6, 0
- Fatty Acid Degradation: 6, 0
- Valine, leucine and isoleucine degradation: 6, 0
- Nitrogen metabolism: 5, 0
- Glutathione metabolism: 5, 0
- Lysine degradation: 5, 0
- D-Arginine and D-ornithine metabolism: 5, 0
- Sphingolipid metabolism: 5, 0
- Chlorocyclohexane and chlorobenzene degradation: 5, 0
- beta-Alanine metabolism: 4, 0
- Carbon fixation in photosynthetic organisms: 4, 0
- Taurine and hypotaurine metabolism: 3, 0
- D-Glutamine and D-glutamate metabolism: 3, 0
- D-Alanine metabolism: 3, 0
- Sulfur metabolism: 3, 0
- Inositol phosphate metabolism: 3, 0
- Ascorbate and aldarate metabolism: 3, 0
- Selenocompound metabolism: 3, 0
- alpha-Linolenic acid metabolism: 3, 0
- Drug metabolism - cytochrome P450: 3, 0
- Carbon fixation pathways in prokaryotes: 2, 0
- Synthesis and degradation of ketone bodies: 2, 0
- Biotin metabolism: 2, 0
- Aminobenzoate degradation: 2, 0
- L-idonate degradation: 2, 0
- Cyanoamino acid metabolism: 2, 0
- Tyrosine metabolism: 2, 0
- Lipopolysaccharide biosynthesis: 2, 0
- Caprolactam degradation: 2, 0
- Phenylpropanoid biosynthesis: 2, 0
- Butirosin and neomycin biosynthesis: 2, 0
- Limonene and pinene degradation: 2, 0
- Naphthalene degradation: 2, 0
- Metabolism of xenobiotics by cytochrome P450: 2, 0
- adenosylcobalamin biosynthesis II (aerobic): 2, 0
- Penicillin and cephalosporin biosynthesis: 2, 0
- Glycosphingolipid biosynthesis - ganglio series: 2, 0
- (aminomethyl)phosphonate degradation: 1, 0
- superoxide radicals degradation: 1, 0
- glucose and glucose-1-phosphate degradation: 1, 0
- superpathway of chorismate metabolism: 1, 0
- S-methyl-5-thio-alpha-D-ribose 1-phosphate degradation II: 1, 0
- choline-O-sulfate degradation: 1, 0
- Fatty acid elongation: 1, 0
- Toluene degradation: 1, 0
- D-arabinose degradation II: 1, 0
- sedoheptulose bisphosphate bypass: 1, 0
- Retinol metabolism: 1, 0
- L-lysine biosynthesis I: 1, 0
- Polyketide sugar unit biosynthesis: 1, 0
- glycocholate metabolism (bacteria): 1, 0
- superpathway of seleno-compound metabolism: 1, 0
- enterobacterial common antigen biosynthesis: 1, 0
- lactose degradation II: 1, 0
- poly(ribitol phosphate) wall teichoic acid biosynthesis I (B. subtilis): 1, 0
- acetyl-CoA fermentation to butanoate II: 1, 0
- Biosynthesis of ansamycins: 1, 0
- Biosynthesis of vancomycin group antibiotics: 1, 0
- colanic acid building blocks biosynthesis: 1, 0
- N-Glycan biosynthesis: 1, 0
- Ether lipid metabolism: 1, 0
- UREA CYCLE: 1, 0
- Biosynthesis of unsaturated fatty acids: 1, 0
- Lipoic acid metabolism: 1, 0
- superpathway of fatty acid biosynthesis II (plant): 1, 0
- superpathway of branched chain amino acid biosynthesis: 1, 0
- spermine and spermidine degradation I: 1, 0
- Xylene degradation: 1, 0
- superpathway of phospholipid biosynthesis I (bacteria): 1, 0
- Flavone and flavonol biosynthesis: 1, 0
- 1,5-anhydrofructose degradation: 1, 0
- Phosphonate and phosphinate metabolism: 1, 0
- sulfide oxidation III (persulfide dioxygenase): 1, 0
- ketogluconate metabolism: 1, 0
- ATP biosynthesis: 1, 0
- L-leucine degradation I: 1, 0

Biomass reaction Biomass_Bacteria: 54.613 H2O + 59.98 ATP + 0.001787 NAD + 4.5e-05 NADH + 0.000335 NADPH + 0.000112 NADP + 0.000168 CoA + 0.01128 NH3 + 0.000223 FAD + 0.000223 Pyridoxal phosphate + 0.000223 S-Adenosyl-L-methionine + 0.000279 Acetyl-CoA + 0.2557 L-Glutamate + 0.000223 Heme + 0.003008 Mn2+ + 0.5953 Glycine + 0.003008 Zn2+ + 0.4991 L-Alanine + 0.2091 GTP + 0.3334 L-Lysine + 0.2342 L-Aspartate + 0.000223 GSH + 0.00376 Sulfate + 0.2874 L-Arginine + 0.1298 CTP + 0.2557 L-Glutamine + 0.2097 L-Serine + 0.000223 TPP + 0.003008 Cu2+ + 0.1493 L-Methionine + 0.1401 UTP + 0.004512 Ca2+ + 0.05523 L-Tryptophan + 0.18 L-Phenylalanine + 0.134 L-Tyrosine + 3.1e-05 Malonyl-CoA + 9.8e-05 Succinyl-CoA + 0.08899 L-Cysteine + 0.000223 Tetrahydrofolate + 0.004512 Cl- + 0.4378 L-Leucine + 0.02481 dATP + 0.03327 Putrescine + 0.0921 L-Histidine + 0.000223 5-10-Methylenetetrahydrofolate + 0.2148 L-Proline + 0.2342 L-Asparagine + 0.003008 Co2+ + 0.4119 L-Valine + 0.2465 L-Threonine + 0.000223 10-Formyltetrahydrofolate + 0.000223 Chorismate + 0.000223 Riboflavin + 0.02561 dGTP + 0.007519 Mg + 0.006744 Spermidine + 0.2823 L-Isoleucine + 0.000223 5-Methyltetrahydrofolate + 0.02561 dCTP + 0.02481 TTP + 0.000223 Siroheme + 5.5e-05 Bactoprenyl diphosphate + 0.006767 Fe2+ + 0.006767 fe3 + 0.001345 two linked disacharide tripeptide murein units (uncrosslinked, middle of chain) + 0.000605 two disacharide linked murein units, tripeptide crosslinked tetrapeptide (A2pm->D-ala) (middle of chain) + 0.005381 two linked disacharide tetrapeptide murein units (uncrosslinked, middle of chain) + 0.005448 two disacharide linked murein units, tetrapeptide corsslinked tetrapeptide (A2pm->D-ala) (middle of chain) + 0.000673 three disacharide linked murein units (tetrapeptide crosslinked tetrapeptide (A2pm->D-ala) & tetrapeptide corsslinked tetrapeptide (A2pm->D-ala)) (middle of chain) => 59.81 ADP + 58.8062 Phosphate + 0.7498 PPi + 59.81 H+ + Biomass